# Predicted complex CYP19A1-FAAH-SGK3
Organism: Homo sapiens
Complex Portal accession: CPX-21666

Components:
FAAH (Fatty-acid amide hydrolase 1, UniProt O00519)
CYP19A1 (Aromatase, UniProt P11511)
SGK3 (Serine/threonine-protein kinase Sgk3, UniProt Q96BR1)

hu.MAP: huMAP3_11294.1
Evidence: machine learning method evidence used in automatic assertion (ECO:0008004)